Organism: Mus musculus
Source: Rat Genome Database disease ontology annotations
Evidence codes: ISO sequence orthology

Genes annotated directly (1):
- Ncdn (neurochondrin): ISO from OMIM; ISO from ClinVar PMID:25741868

Disease: NEURODEVELOPMENTAL DISORDER WITH INFANTILE EPILEPTIC SPASMS
This disease is characterized by onset of severe and frequent epileptic spasms within the first year of life. Affected individuals have global developmental delay with delayed walking and poor or absent speech.
Identifier: DOID:9005816
Synonyms: NCDN-RELATED DISORDER; NEDIES
Parent terms: is a epilepsy; is a Neurodevelopmental Disorders
